Organism: Malus domestica
Source: MapMan bin assignment (PLAZA 5.0)

Genes assigned to this bin (2):
- MD15G1226000
- MD02G1106200

MapMan bin: Lipid metabolism > glycerolipid biosynthesis > phosphatidate > lyso-glycerophospholipid acyltransferase
Identifier: 5.2.1.5
Parent bin: Lipid metabolism > glycerolipid biosynthesis > phosphatidate
